DIBOA-glucoside biosynthesis

Organism: Zea mays CML103
Source: MaizeGDB_E2P2_CML103 E2P2 pathway table (computationally predicted pathway/genome database)

Reaction steps:
1. (1S,2R)-1-C-(indol-3-yl)glycerol 3-phosphate => indole + D-glyceraldehyde 3-phosphate (EC 4.1.2.8; RXN0-2381)
   enzyme: indole-3-glycerol-phosphate lyase, encoded by Zm00021ab061250, Zm00021ab061260, Zm00021ab167390, Zm00021ab306120
2. indole + dioxygen + a reduced [NADPH-hemoprotein reductase] => indolin-2-one + an oxidized [NADPH-hemoprotein reductase] + H2O (EC 1.14.14.153; RXN-6681)
   no enzyme is linked to this step in the database
3. indolin-2-one + dioxygen + a reduced [NADPH-hemoprotein reductase] => 3-hydroxyindolin-2-one + an oxidized [NADPH-hemoprotein reductase] + H2O (EC 1.14.14.157; RXN-6682)
   no enzyme is linked to this step in the database
4. 3-hydroxyindolin-2-one + dioxygen + a reduced [NADPH-hemoprotein reductase] => HBOA + an oxidized [NADPH-hemoprotein reductase] + H2O (EC 1.14.14.109; RXN-6683)
   no enzyme is linked to this step in the database
5. HBOA + dioxygen + a reduced [NADPH-hemoprotein reductase] => DIBOA + an oxidized [NADPH-hemoprotein reductase] + H2O + H+ (EC 1.14.14.110; RXN-6684)
   no enzyme is linked to this step in the database
6. UDP-α-D-glucose + DIBOA => DIBOA-β-D-glucoside + UDP (EC 2.4.1.202; RXN-7021)
   enzyme: 2,4-dihydroxy-7-methoxy-2H-1,4-benzoxazin-3(4H)-one 2-D-glucosyltransferase, encoded by Zm00021ab033490, Zm00021ab095220, Zm00021ab097330, Zm00021ab167380, Zm00021ab308390, Zm00021ab308400, Zm00021ab308410, Zm00021ab308440, Zm00021ab308460, Zm00021ab308520

Genes (14): Zm00021ab061250, Zm00021ab061260, Zm00021ab167390, Zm00021ab306120, Zm00021ab033490, Zm00021ab095220, Zm00021ab097330, Zm00021ab167380, Zm00021ab308390, Zm00021ab308400, Zm00021ab308410, Zm00021ab308440, Zm00021ab308460, Zm00021ab308520

Identifier: PWY-6949
Synonyms: DIBOA biosynthesis; DIBOA-Glc biosynthesis
Pathway class: Phytoalexin Biosynthesis
Linked pathways: DIMBOA-glucoside biosynthesis
Expected taxonomic range: Magnoliopsida
Expected taxonomic range: Magnoliopsida
References: PMID 11556781, 10385992, 12620350, 9235894, 18192444, 19577780, 10804466, 12239364

Summary (from the reference record of this pathway):
General Background Benzoxazinoids were identified in the early 1960s as secondary metabolites of the grasses (including the major agricultural crops maize (Zea mays), wheat (Triticum aestivum), and rye (Secale cereale)) that function as natural pesticides and exhibit allelopathic properties [PMID 10804466]. Benzoxazinoids are synthesized in two subfamilies of the Poaceae and sporadically in single species of the dicots [PMID 19577780]. They play an important role in defense against pests such as insects, pathogenic fungi and bacteria. The most common benzoxazinoids are DIBOA and DIMBOA. Since the aglycone benzoxazinoids are autotoxic, they are stored in glucosylated forms that have reduced chemical reactivity [PMID 10804466]. The glucosides are stored in the vacuoles [PMID 12239364]. This allows the plants to store the toxic compounds in anticipation of pathogen attacks, prompting the suggestion to name these compounds "phytoanticipins". About This Pathway The synthesis of benzoxazinoids starts with the cleavage of indole-3-glycerol phosphate (an intermediate in tryptophan biosynthesis) to form indole. Indole is a volatile compound and can be used, in conjunction with several terpenoids, to form cocktails of volatile products that are used in parasitic defense [PMID 11556781]. However, indole can be directed to the pathway described here, where is it converted into benzoxazinoids by a series of cytochrome P450-dependent monooxygenases. In successive reactions catalyzed by Bx2, Bx3, Bx4 and Bx5 four oxygen atoms are introduced into the indole moiety, producing DIBOA, whichis glucosylated by the enzymes Bx8 and Bx9, forming DIBOA-β-D-glucoside. DIBOA is the main benzoxazinoid in barley. Some plants, like maize, continue by modifying DIBOA-β-D-glucoside into DIMBOA-β-D-glucoside. This is described in pathway DIMBOA-glucoside biosynthesis.
